5-phospho-alpha-D-ribose 1-diphosphate biosynthesis in Janthinobacterium svalbardense

Class: Metabolic intermediate biosynthesis. Proteins placed by automatic annotation (unreviewed entries).

Sub-pathway: 5-phospho-alpha-D-ribose 1-diphosphate from D-ribose 5-phosphate (route I)
Step 1 of 1: ribose-phosphate diphosphokinase (EC 2.7.6.1). Genes: prs (CNX70_03555, A0A290WR51)
  D-ribose 5-phosphate + ATP = 5-phospho-alpha-D-ribose 1-diphosphate + AMP + H(+) [RHEA:15609]

Not placed at a step:
Member: phosphopentomutase (EC 5.4.2.7). Genes: deoB (CNX70_06040, A0A290WSC6)
  2-deoxy-alpha-D-ribose 1-phosphate = 2-deoxy-D-ribose 5-phosphate [RHEA:27658]
  alpha-D-ribose 1-phosphate = D-ribose 5-phosphate [RHEA:18793]
